# Aminoacyl-tRNA biosynthesis - Propionimicrobium sp. PCR01-08-3
KEGG pathway prop00970
Organism: Propionimicrobium sp. PCR01-08-3 (Prokaryotes > Bacteria > Actinomycetota > Propionimicrobium)
The steps and any description are KEGG's general ones. This genome's genes are matched to them by orthology.
Class: Genetic Information Processing > Translation

Reactions:
  L-Asparaginyl-tRNA(Asn) => L-Aspartyl-tRNA(Asn). L-Asparaginyl-tRNA(Asn) + L-Glutamate + Orthophosphate + ADP <=> L-Aspartyl-tRNA(Asn) + L-Glutamine + ATP + H2O (R04212, EC 6.3.5.6). Catalysed by aspartyl-tRNA(Asn)/glutamyl-tRNA(Gln) amidotransferase subunit A: gatA (QQ658_05745); aspartyl-tRNA(Asn)/glutamyl-tRNA(Gln) amidotransferase subunit B: gatB (QQ658_05750); aspartyl-tRNA(Asn)/glutamyl-tRNA(Gln) amidotransferase subunit C: gatC (QQ658_05740).
  Glutaminyl-tRNA => L-Glutamyl-tRNA(Gln). Glutaminyl-tRNA + L-Glutamate + Orthophosphate + ADP <=> L-Glutamyl-tRNA(Gln) + L-Glutamine + ATP + H2O (R03905, EC 6.3.5.7). Catalysed by aspartyl-tRNA(Asn)/glutamyl-tRNA(Gln) amidotransferase subunit A: gatA; aspartyl-tRNA(Asn)/glutamyl-tRNA(Gln) amidotransferase subunit B: gatB; aspartyl-tRNA(Asn)/glutamyl-tRNA(Gln) amidotransferase subunit C: gatC.
  L-Glutamate => L-Glutamyl-tRNA(Glu). tRNA(Glu) + L-Glutamate + ATP <=> L-Glutamyl-tRNA(Glu) + Diphosphate + AMP (R05578, EC 6.1.1.17). Catalysed by glutamyl-tRNA synthetase: gltX (QQ658_02105), gluQRS (QQ658_07985).

Other genes on the map:
  QQ658_00560: tRNA-Ala [K14218]
  QQ658_04055: tRNA-Ala [K14218]
  QQ658_13505: tRNA-Ala [K14218]
  QQ658_00505: tRNA-Arg [K14219]
  QQ658_03565: tRNA-Arg [K14219]
  QQ658_05520: tRNA-Arg [K14219]
  QQ658_14745: tRNA-Arg [K14219]
  QQ658_07760: tRNA-Asn [K14220]
  QQ658_10355: tRNA-Asp [K14221]
  QQ658_07410: tRNA-Cys [K14222]
  QQ658_01235: tRNA-Gln [K14223]
  QQ658_04545: tRNA-Gln [K14223]
  QQ658_04550: tRNA-Glu [K14224]
  QQ658_10150: tRNA-Glu [K14224]
  QQ658_00170: tRNA-Gly [K14225]
  QQ658_03820: tRNA-Gly [K14225]
  QQ658_07415: tRNA-Gly [K14225]
  QQ658_03540: tRNA-His [K14226]
  QQ658_13950: tRNA-Ile [K14227]
  QQ658_00015: tRNA-Leu [K14228]
  QQ658_01335: tRNA-Leu [K14228]
  QQ658_03130: tRNA-Leu [K14228]
  QQ658_08195: tRNA-Leu [K14228]
  QQ658_08845: tRNA-Leu [K14228]
  QQ658_01555: tRNA-Lys [K14229]
  QQ658_15155: tRNA-Lys [K14229]
  QQ658_01985: tRNA-Met [K14230]
  QQ658_05435: tRNA-Met [K14230]
  QQ658_07695: tRNA-Ile [K14230]
  QQ658_10360: tRNA-Phe [K14231]
  QQ658_03740: tRNA-Pro [K14232]
  QQ658_06200: tRNA-Pro [K14232]
  QQ658_11570: tRNA-Pro [K14232]
  QQ658_11980: tRNA-Ser [K14233]
  QQ658_14715: tRNA-Ser [K14233]
  QQ658_14730: tRNA-Ser [K14233]
  QQ658_14800: tRNA-Ser [K14233]
  QQ658_00420: tRNA-Thr [K14234]
  QQ658_01980: tRNA-Thr [K14234]
  QQ658_11245: tRNA-Thr [K14234]
  QQ658_02015: tRNA-Trp [K14235]
  QQ658_01970: tRNA-Tyr [K14236]
  QQ658_05055: tRNA-Val [K14237]
  QQ658_07405: tRNA-Val [K14237]
  QQ658_07425: tRNA-Val [K14237]
